beta-Alanine metabolism in Saccharibacillus brassicae
Subsystem of 2583377.4 (emmamglass/ProbioticsAndWomensHealth), a genome-scale metabolic model of Saccharibacillus brassicae. It holds 6 reactions and 8 genes.
The model file names no subsystems; reactions are grouped by the subsystem or pathway that their identifiers have in BiGG, VMH, KEGG or MetaCyc, so a group may be only a fragment of its pathway.
Identifiers like amq:AMETH_3894 are KEGG genes, often of other species, which seem to stand in for this genome's matching genes.

1. 3-Oxopropanoate:NAD+ oxidoreductase (decarboxylating,, EC 1.2.1.18, 1.2.1.27
   3-Oxopropanoate + NAD + CoA <=> CO2 + NADH + Acetyl-CoA  (cytosol)
   Genes: amq:AMETH_3894 or saca:FFV09_05810

2. 3-Oxopropanoate:NADP+ oxidoreductase (decarboxylating,, EC 1.2.1.18
   NADP + CoA + 3-Oxopropanoate <=> NADPH + CO2 + Acetyl-CoA  (cytosol)
   Genes: amq:AMETH_3894 or saca:FFV09_05810

3. 3-aminopropanal:NAD+ oxidoreductase, EC 1.2.1.-, 1.2.1.19, 1.2.1.3
   3-Aminopropanal + H2O + NAD <=> beta-Alanine + NADH + 2 H+  (cytosol)
   Genes: saca:FFV09_21510 or saca:FFV09_16685 or saca:FFV09_04990

4. Pantoate:Beta-Alanine Ligase (Amp-Forming), EC 6.3.2.1
   ATP + beta-Alanine + Pantoate => PPi + AMP + 2 H+ + PAN  (cytosol)
   Genes: saca:FFV09_00595

5. L-Aspartate 1-Carboxy-Lyase (Beta-Alanine-Forming), EC 4.1.1.11, 4.1.1.15
   L-Aspartate + H+ => beta-Alanine + CO2  (cytosol)
   Genes: saca:FFV09_00590

6. 3-Hydroxypropionyl-CoA hydro-lyase, EC 4.2.1.116, 4.2.1.17
   3-Hydroxypropanoyl-CoA <=> Acrylyl-CoA + H2O  (cytosol)
   Genes: dex:HWD60_13890